ABC transporters - Colwellia psychrerythraea
KEGG pathway cps02010
Organism: Colwellia psychrerythraea (Prokaryotes > Bacteria > other Gammaproteobacteria > Colwellia)
Projected from a reference pathway through KEGG orthologs, so not all of it need apply to this organism.
Class: Environmental Information Processing > Membrane transport

Interactions and regulation (reference wiring, genes placed by orthology)
Key: -> activation, -| inhibition, => induced expression, =| repressed expression, --- binding, -+- dissociation, ..> indirect effect, -/- lost interaction, ... state change.
Orthophosphate is linked to the complex of pstB + pstA + pstC + CPS_0965 [pstS]/CPS_1210 [pstS] (relation type not given)
Nitrate/Nitrite/Cyanate is linked to the complex of CPS_3314 [nrtC] + CPS_3315 [nrtB] + CPS_3316 [nrtA] (relation type not given)
Orthophosphoric monoester is linked to the complex of CPS_3310 [phnC] + CPS_3311 [phnE] + CPS_3309 [phnD] (relation type not given)
Sodium cation is linked to the complex of natA + natB (relation type not given)
Spermidine/Putrescine is linked to the complex of potA + potB + potC + potD/CPS_2031 [potD] (relation type not given)
Fe3+ is linked to the complex of CPS_1014 [afuC] + CPS_1013 [afuB] + CPS_1012 [afuA] (relation type not given)
Molybdate is linked to the complex of CPS_1777 [modF] + modC + modB + modA (relation type not given)
Lipoprotein is linked to the complex of lolD + lolE/lolC (relation type not given)
Putrescine is linked to the complex of potL + potG + potF1/potF2 + potH (relation type not given)
Lipopolysaccharide is linked to the complex of CPS_4542 [lptB] + CPS_0743 [lptG] + CPS_0741 [lptF] (relation type not given)
Heme is linked to the complex of ccmA + ccmB + ccmC (relation type not given)
Betaine/Choline/L-Proline is linked to the complex of CPS_4935 [proV] + CPS_4934 [proW] + CPS_4895 [proX]/CPS_4933 [proX] (relation type not given)
L-Valine/L-Leucine/L-Isoleucine is linked to the complex of CPS_3412 [livF] + CPS_3417 [livG] + CPS_3414 [livM] + CPS_3415 [livH] + CPS_3260 [livK]/CPS_3413 [livK] (relation type not given)
Phospholipid is linked to the complex of CPS_4536 [mlaF] + CPS_4535 [mlaE] + CPS_1411 [mlaC]/CPS_4533 [mlaC] + CPS_4534 [mlaD] + CPS_4532 [mlaB] (relation type not given)
Vitamin B12 is linked to CPS_1163 [btuF] (relation type not given)

Genes
CPS_3316: putative nitrate ABC transporter, periplasmic nitrate-binding protein [K15576]
CPS_3315: putative nitrate ABC transporter, permease protein [K15577]
CPS_3314: putative nitrate ABC transporter, ATP-binding protein [K15578; EC 7.3.2.4]
modA (CPS_4639): molybdenum ABC transporter, periplasmic molybdate-binding protein [K02020]
modB (CPS_4640): molybdenum ABC transporter, permease protein [K02018]
modC (CPS_4641): molybdenum ABC transporter, ATP-binding protein [K02017; EC 7.3.2.5]
CPS_1777: putative molybdenum ABC transporter, ATP-binding protein ModF [K05776]
CPS_1012: iron(III) ABC transporter, periplasmic iron(III)-binding protein [K02012]
CPS_1013: iron(III) ABC transporter, permease protein [K02011]
CPS_1014: iron(III) ABC transporter, ATP-binding protein [K02010; EC 7.2.2.7]
CPS_2031: conserved hypothetical protein [K11069]
potD (CPS_2036): spermidine/putrescine ABC transporter, periplasmic spermidine/putrescine-binding protein [K11069]
potC (CPS_2037): spermidine/putrescine ABC transporter, permease protein PotC [K11070]
potB (CPS_2038): spermidine/putrescine ABC transporter, permease protein PotB [K11071]
potA (CPS_2039): spermidine/putrescine ABC transporter, ATP-binding protein [K11072; EC 7.6.2.11]
potF1 (CPS_0103): putrescine ABC transporter, periplasmic putrescine-binding protein [K11073]
potF2 (CPS_4671): putrescine ABC transporter, periplasmic putrescine-binding protein [K11073]
potL (CPS_4674): putrescine ABC transporter, permease protein [K11074]
potH (CPS_4673): putrescine ABC transporter, permease protein [K11075]
potG (CPS_4672): putrescine ABC transporter, ATP-binding protein [K11076; EC 7.6.2.16]
CPS_4895: putative ABC transporter, substrate-binding protein [K02002]
CPS_4933: amino acid ABC transporter, periplasmic amino acid-binding protein [K02002]
CPS_4934: amino acid ABC transporter, permease protein [K02001]
CPS_4935: amino acid ABC transporter, ATP-binding protein [K02000; EC 7.6.2.9]
CPS_1411: toluene tolerance family protein [K07323]
CPS_4533: toluene tolerance family protein [K07323]
CPS_4534: mce family protein [K02067]
CPS_4535: putative membrane protein [K02066]
CPS_4532: STAS domain protein [K07122]
CPS_4536: ABC transporter, ATP-binding protein [K02065]
CPS_0965: ompA family protein [K02040]
CPS_1210: putative phosphate ABC transporter, periplasmic phosphate-binding protein [K02040]
pstC (CPS_3642): phosphate ABC transporter, permease protein [K02037]
pstA (CPS_3641): phosphate ABC transporter, permease protein [K02038]
pstB (CPS_3640): phosphate ABC transporter, ATP-binding protein [K02036; EC 7.3.2.1]
CPS_3309: putative phosphonate ABC transporter, periplasmic phosphonate-binding protein [K02044]
CPS_3311: putative phosphonate ABC transporter, permease protein [K02042]
CPS_3310: putative phosphonate ABC transporter, ATP-binding protein [K02041; EC 7.3.2.2]
CPS_3260: conserved hypothetical protein [K01999]
CPS_3413: putative branched-chain amino acid ABC transporter, periplasmic branched-chain amino acid-binding protein [K01999]
CPS_3415: putative branched-chain amino acid ABC transporter, permease protein [K01997]
CPS_3414: putative branched-chain amino acid ABC transporter, permease protein [K01998]
CPS_3417: putative branched-chain amino acid ABC transporter, ATP-binding protein [K01995]
CPS_3412: putative branched chain amino acid ABC transporter, ATP-binding protein [K01996]
sapA (CPS_3775): peptide ABC transporter, periplasmic peptide-binding protein [K19226]
sapB (CPS_3776): peptide ABC transporter, permease protein [K19227]
sapC (CPS_3777): peptide ABC transporter, permease protein [K19228]
sapD (CPS_3778): peptide ABC transporter, ATP-binding protein [K19229]
sapF (CPS_3779): peptide ABC transporter, ATP-binding protein [K19230]
CPS_1163: putative vitamin B12 transport protein BtuF [K06858]
natB (CPS_0724): protein NatB [K09696]
natA (CPS_0723): ATP-binding transport protein NatA [K09697; EC 7.2.2.4]
lolE (CPS_3477): lipoprotein releasing system transmembrane protein LolE [K09808]
lolC (CPS_3479): lipoprotein releasing system transmembrane protein LolC [K09808]
lolD (CPS_3478): lipoprotein releasing system ATP-binding protein LolD [K09810; EC 7.6.2.-]
ccmD (CPS_1031): heme exporter protein CcmD [K02196]
ccmC (CPS_1032): heme exporter protein CcmC [K02195]
ccmB (CPS_1033): heme exporter protein CcmB [K02194]
ccmA (CPS_1034): heme exporter protein CcmA [K02193; EC 7.6.2.5]
CPS_0741: putative permease [K07091]
CPS_0743: putative permease [K11720]
CPS_4542: ABC transporter, ATP-binding protein [K06861; EC 7.5.2.5]
nosY (CPS_4735): copper ABC transporter, permease protein [K19341]
nosF (CPS_4734): copper ABC transporter, ATP-binding protein [K19340]
CPS_0160: putative cell division permease protein FtsX [K09811]
ftsE (CPS_0159): cell division ATP-binding protein FtsE [K09812]
msbA (CPS_2125): lipid ABC transporter, ATP-binding/permease protein MsbA [K11085; EC 7.5.2.6]
CPS_2774: lipid ABC transporter, ATP-binding/permease protein MsbA [K11085; EC 7.5.2.6]
CPS_4506: toxin secretion ATP-binding protein [K13409]
CPS_2980: ABC transporter, ATP-binding/permease protein [K24821]
CPS_2427: ABC transporter protein [K12541]
CPS_2428: ABC transporter, ATP-binding/permease protein [K12541]
CPS_4325: ABC transporter, ATP-binding/permease protein [K12541]
CPS_1880: cysteine ABC transporter, ATP-binding/permease protein [K16012]
cydD (CPS_1879): ABC transporter, ATP-binding/permease protein CydD [K16013]
